MapMan bin: RNA biosynthesis > RNA polymerase II-dependent transcription > transcription termination > R-loop removal > type-1A topoisomerase (TOP3b)
Species: Solanum lycopersicum
Database: MapMan bin assignment (PLAZA 5.0)
Identifier: 15.3.6.2.3
Parent bin: RNA biosynthesis > RNA polymerase II-dependent transcription > transcription termination > R-loop removal

Genes assigned to this bin (1):
- LOC101268032 (DNA topoisomerase 3-beta)
